Lipid metabolism > lipid A biosynthesis
Secale cereale, MapMan bin assignment (PLAZA 5.0)

Identifier: 5.6
Parent bin: Lipid metabolism
Child terms with annotated genes: Lipid metabolism > lipid A biosynthesis > UDP-N-acetylglucosamine O-acyltransferase (LpxA) (2); Lipid metabolism > lipid A biosynthesis > UDP-3-O-acyl N-acetylglucosamine deacetylase (LpxC) (1); Lipid metabolism > lipid A biosynthesis > UDP-3-O-(3-hydroxymyristoyl)glucosamine N-acyltransferase (LpxD) (3); Lipid metabolism > lipid A biosynthesis > lipid-A-disaccharide synthase (LpxB) (1); Lipid metabolism > lipid A biosynthesis > tetra-acyl-disaccharide kinase (LpxK) (2); Lipid metabolism > lipid A biosynthesis > 3-deoxy-D-manno-octulosonic acid (Kdo) transferase (KdtA) (1)

Lipid metabolism > lipid A biosynthesis > UDP-N-acetylglucosamine O-acyltransferase (LpxA) (2):
- GWHGASIY016511
- GWHGASIY016505

Lipid metabolism > lipid A biosynthesis > UDP-3-O-acyl N-acetylglucosamine deacetylase (LpxC) (1):
GWHGASIY038231

Lipid metabolism > lipid A biosynthesis > UDP-3-O-(3-hydroxymyristoyl)glucosamine N-acyltransferase (LpxD) (3):
- GWHGASIY028025
- GWHGASIY028024
- GWHGASIY028018

Lipid metabolism > lipid A biosynthesis > lipid-A-disaccharide synthase (LpxB) (1):
- GWHGASIY015977

Lipid metabolism > lipid A biosynthesis > tetra-acyl-disaccharide kinase (LpxK) (2):
GWHGASIY008456, GWHGASIY008454

Lipid metabolism > lipid A biosynthesis > 3-deoxy-D-manno-octulosonic acid (Kdo) transferase (KdtA) (1):
GWHGASIY016720
